Alternate Carbon Metabolism in Tamlana agarivorans JW 26
Subsystem of EMBL GEMs Tamlana agarivorans JW 26, a genome-scale metabolic model of Tamlana agarivorans JW 26. It holds 65 reactions and 50 genes.
The model file names no subsystems; reactions are grouped by the subsystem or pathway that their identifiers have in BiGG, VMH, KEGG or MetaCyc, so a group may be only a fragment of its pathway.

1. Arabinose-5-phosphate isomerase, EC 5.3.1.13
   D-Ribulose 5-phosphate <-> D-Arabinose 5-phosphate  (cytosol)
   Genes: WP_067150619.1

2. N-acetylmuramate 6-phosphate hydrolase, EC 4.2.1.126
   N-acetylmuramate 6-phosphate + H2O -> N-Acetyl-D-glucosamine 6-phosphate + D-Lactate  (cytosol)
   Genes: WP_067146134.1

3. Alcohol dehydrogenase (methanol), EC 1.1.1.244
   Methanol + Nicotinamide adenine dinucleotide <-> Formaldehyde + H+ + Nicotinamide adenine dinucleotide - reduced  (cytosol)
   Genes: WP_067149141.1

4. Alcohol dehydrogenase (glycerol), EC 1.1.1.72
   D-Glyceraldehyde + H+ + Nicotinamide adenine dinucleotide - reduced <-> Glycerol + Nicotinamide adenine dinucleotide  (cytosol)
   Genes: WP_067146506.1

5. Alcohol dehydrogenase (butanol), EC 1.1.1, 1.1.1.-
   Nicotinamide adenine dinucleotide + Butanol <-> Butanal + H+ + Nicotinamide adenine dinucleotide - reduced  (cytosol)
   Genes: WP_067149141.1

6. Allantoate amidohydrolase, EC 3.5.3.9
   Allantoate + 2 H+ + 2 H2O -> CO2 + 2 Ammonium + (-)-Ureidoglycolate  (cytosol)

7. L-fucose isomerase, EC 5.3.1.3
   D Arabinose <-> D-Ribulose  (cytosol)
   Genes: WP_067146976.1

8. 2-dehydro-3-deoxygluconokinase, EC 2.7.1.45
   2-Dehydro-3-deoxy-D-gluconate + ATP -> 2-Dehydro-3-deoxy-D-gluconate 6-phosphate + ADP + H+  (cytosol)
   Genes: WP_067147012.1

9. Formyl-CoA Transferase, EC 2.8.3.16
   Formyl-CoA + Oxalate <-> Formate + Oxalyl-CoA  (cytosol)
   Genes: WP_067146492.1

10. Glycerol-3-phosphate dehydrogenase (NADP), EC 1.1.1.94
   Glycerol 3-phosphate + Nicotinamide adenine dinucleotide phosphate <-> Dihydroxyacetone phosphate + H+ + Nicotinamide adenine dinucleotide phosphate - reduced  (cytosol)
   Genes: WP_067145017.1

11. Alkaline phosphatase, EC 3.1.3.2
   Dihydroxyacetone phosphate + H2O -> Dihydroxyacetone + Phosphate  (cytosol)
   Genes: WP_067147881.1

12. Tagatose-bisphosphate aldolase, EC 4.1.2.40
   D-Tagatose 1,6-biphosphate <-> Dihydroxyacetone phosphate + Glyceraldehyde 3-phosphate  (cytosol)

13. Glycerol-3-phosphatase, EC 3.1.3.21
   Glycerol 3-phosphate + H2O -> Glycerol + Phosphate  (cytosol)
   Genes: WP_067149604.1

14. Glucosamine-6-phosphate deaminase, EC 3.5.99.6
   D-Glucosamine 6-phosphate + H2O -> D-Fructose 6-phosphate + Ammonium  (cytosol)
   Genes: WP_084399583.1

15. D-fructose 6-phosphate phosphatase
   D-Fructose 6-phosphate + H2O -> D-Fructose + Phosphate  (cytosol)
   Genes: WP_067149604.1

16. Hexokinase (D-fructose:ATP), EC 2.7.1.4
   ATP + D-Fructose -> ADP + D-Fructose 6-phosphate + H+  (cytosol)
   Genes: WP_067151276.1

17. Mannose-6-phosphate isomerase, EC 5.3.1.8
   D-Mannose 6-phosphate <-> D-Fructose 6-phosphate  (cytosol)
   Genes: WP_067145737.1 or WP_067147260.1

18. D-galactose 1-phosphatase, EC 3.1.3.94
   Alpha-D-Galactose 1-phosphate + H2O -> D-Galactose + Phosphate  (periplasm)
   Genes: WP_067146596.1

19. A-galactosidase (melibiose), EC 3.2.1.22
   H2O + Melibiose -> D-Galactose + D-Glucose  (cytosol)
   Genes: WP_067146583.1

20. Galactokinase, EC 2.7.1.6
   ATP + D-Galactose <-> ADP + Alpha-D-Galactose 1-phosphate + H+  (cytosol)
   Genes: WP_067150946.1

21. UDPglucose--hexose-1-phosphate uridylyltransferase, EC 2.7.7.12
   Alpha-D-Galactose 1-phosphate + UDPglucose <-> D-Glucose 1-phosphate + UDPgalactose  (cytosol)
   Genes: WP_067150950.1

22. Phosphoglucomutase, EC 5.4.2.5
   D-Glucose 1-phosphate <-> D-Glucose 6-phosphate  (cytosol)
   Genes: WP_067147468.1 or WP_067147605.1 or WP_067149593.1

23. UDPglucose 4-epimerase, EC 5.1.3.2
   UDPglucose <-> UDPgalactose  (cytosol)
   Genes: WP_067144806.1 or WP_067148383.1 or WP_067149375.1 or WP_067150942.1

24. Galactitol-1-phosphate dehydrogenase, EC 1.1.1.251, 1.1.1.
   Galactitol 1-phosphate + Nicotinamide adenine dinucleotide <-> H+ + Nicotinamide adenine dinucleotide - reduced + D-Tagatose 6-phosphate  (cytosol)

25. Phosphofructokinase, EC 2.7.1.56
   ATP + D-Tagatose 6-phosphate -> ADP + H+ + D-Tagatose 1,6-biphosphate  (cytosol)
   Genes: WP_067147948.1

26. Hydroxypyruvate reductase (NADH), EC 1.1.1.81
   H+ + Hydroxypyruvate + Nicotinamide adenine dinucleotide - reduced -> (R)-Glycerate + Nicotinamide adenine dinucleotide  (cytosol)
   Genes: WP_067144849.1 or WP_067149006.1 or WP_067150707.1

27. Acetyl-CoA:hexanoate-CoA transferase, EC 2.8.3.8
   Acetyl-CoA + Hexanoate (n-C6:0) -> Acetate + Hexanoyl-CoA (n-C6:0CoA)  (cytosol)

28. Ketoinositol reductase
   Myo-Inositol + Nicotinamide adenine dinucleotide phosphate <-> H+ + Nicotinamide adenine dinucleotide phosphate - reduced + 2-Inosose  (cytosol)
   Genes: WP_067147552.1

29. B-galactosidase, EC 3.2.1.23
   H2O + Lactose -> D-Galactose + D-Glucose  (cytosol)
   Genes: WP_067145521.1 or WP_067146455.1

30. B-galactosidase, EC 3.2.1.23
   H2O + Lactose -> D-Galactose + D-Glucose  (periplasm)
   Genes: WP_067145521.1

31. Lactaldehyde dehydrogenase, EC 1.2.1.22
   H2O + L-Lactaldehyde + Nicotinamide adenine dinucleotide -> 2 H+ + L-Lactate + Nicotinamide adenine dinucleotide - reduced  (cytosol)
   Genes: WP_067146462.1 or WP_067146506.1

32. Lacaldehyde reductase (S-propane-1,2-diol forming), EC 1.1.1.77
   H+ + L-Lactaldehyde + Nicotinamide adenine dinucleotide - reduced <-> (S)-Propane-1,2-diol + Nicotinamide adenine dinucleotide  (cytosol)
   Genes: WP_067149141.1

33. Maltodextrin glucosidase (maltoheptaose), EC 3.2.1.20
   H2O + Maltoheptaose -> D-Glucose + Maltohexaose  (cytosol)
   Genes: WP_067146583.1

34. Maltodextrin glucosidase (maltohexaose), EC 3.2.1.20
   H2O + Maltohexaose -> D-Glucose + Maltopentaose  (cytosol)
   Genes: WP_067146583.1

35. Amylomaltase (maltopentaose), EC 2.4.1.25
   Maltose + Maltopentaose -> D-Glucose + Maltohexaose  (cytosol)

36. Maltodextrin glucosidase (maltopentaose), EC 3.2.1.74
   H2O + Maltopentaose -> D-Glucose + Maltotetraose  (cytosol)
   Genes: WP_067146583.1

37. Maltodextrin glucosidase (maltotetraose)
   H2O + Maltotetraose -> D-Glucose + Maltotriose  (cytosol)
   Genes: WP_067146583.1

38. Maltodextrin glucosidase (maltotriose), EC 3.2.1.20
   H2O + Maltotriose -> D-Glucose + Maltose  (cytosol)
   Genes: WP_067146583.1

39. Methylmalonyl-CoA mutase
   Succinyl-CoA -> (S)-Methylmalonyl-CoA  (cytosol)
   Genes: WP_067150410.1

40. Methylmalonyl-CoA decarboxylase, EC 4.1.1.9
   H+ + (S)-Methylmalonyl-CoA -> CO2 + Propanoyl-CoA  (cytosol)

41. 2-methylcitrate synthase, EC 2.3.3.5
   H2O + Oxaloacetate + Propanoyl-CoA -> 2-Methylcitrate + Coenzyme A + H+  (cytosol)

42. 2-methylcitrate dehydratase, EC 4.2.1.79
   2-Methylcitrate -> Cis-2-Methylaconitate + H2O  (cytosol)

43. 2-methylisocitrate dehydratase, EC 4.2.1.99
   Cis-2-Methylaconitate + H2O <-> Methylisocitrate  (cytosol)
   Genes: WP_067145913.1

44. Methylisocitrate lyase, EC 4.1.3.30
   Methylisocitrate <-> Pyruvate + Succinate  (cytosol)

45. Pyruvate synthase
   2-Oxobutanoate + Coenzyme A + Ferredoxin (oxidized form 4:2) <-> CO2 + H+ + Propanoyl-CoA + Ferredoxin (reduced form 4:2)  (cytosol)

46. 3-methyl-2-oxopentanoate dehydrogenase (ferredoxin)
   (S)-3-Methyl-2-oxopentanoate + Coenzyme A + Ferredoxin (oxidized form 4:2) <-> CO2 + H+ + 2-Methylbutanoyl-CoA + Ferredoxin (reduced form 4:2)  (cytosol)

47. Phosphate acetyltransferase, EC 2.3.1.8
   Phosphate + Propanoyl-CoA -> Coenzyme A + Propanoyl phosphate  (cytosol)
   Genes: WP_067144715.1

48. Propionate kinase, EC 2.7.2.15
   ADP + Propanoyl phosphate <-> ATP + Propionate (n-C3:0)  (cytosol)
   Genes: WP_067144717.1

49. Acetate-CoA ligase (ADP-forming), EC 6.2.1.13
   ATP + Coenzyme A + Propionate (n-C3:0) -> ADP + Phosphate + Propanoyl-CoA  (cytosol)
   Genes: WP_067147712.1

50. Methylmalonyl-CoA epimerase, EC 5.1.99.1
   (R)-Methylmalonyl-CoA <-> (S)-Methylmalonyl-CoA  (cytosol)
   Genes: WP_067145481.1

51. Methylmalonyl-CoA mutase, EC 5.4.99.2
   Succinyl-CoA -> (R)-Methylmalonyl-CoA  (cytosol)
   Genes: WP_067150410.1 or WP_084399739.1

52. 2-Oxobutanoate formate lyase, EC 2.3.1.54
   2-Oxobutanoate + Coenzyme A -> Formate + Propanoyl-CoA  (cytosol)
   Genes: WP_067148595.1 and WP_067148964.1

53. Phenylacetate-CoA ligase, EC 6.2.1.30
   ATP + Coenzyme A + Phenylacetic acid -> AMP + Phenylacetyl-CoA + Diphosphate  (cytosol)
   Genes: WP_067146671.1

54. Phosphoglycolate phosphatase, EC 3.1.3.18
   2-Phosphoglycolate + H2O -> Glycolate + Phosphate  (cytosol)
   Genes: WP_067146200.1 or WP_067147468.1 or WP_067147694.1

55. Phosphomannomutase, EC 5.4.2.8
   D-Mannose 1-phosphate <-> D-Mannose 6-phosphate  (cytosol)
   Genes: WP_067148961.1 or WP_067149055.1

56. Mannose 6-phosphate phosphatase
   H2O + D-Mannose 6-phosphate -> D-Mannose + Phosphate  (cytosol)
   Genes: WP_067149604.1

57. Hexokinase (D-mannose:ATP), EC 2.7.1.7
   ATP + D-Mannose -> ADP + H+ + D-Mannose 6-phosphate  (cytosol)

58. Phosphopentomutase 2 (deoxyribose), EC 5.4.2.7
   2-Deoxy-D-ribose 1-phosphate <-> 2-Deoxy-D-ribose 5-phosphate  (cytosol)

59. Deoxyribose-phosphate aldolase, EC 4.1.2.4
   2-Deoxy-D-ribose 5-phosphate -> Acetaldehyde + Glyceraldehyde 3-phosphate  (cytosol)
   Genes: WP_067150981.1

60. Aldehyde dehydrogenase (acetaldehyde, NAD), EC 1.2.1.5
   Acetaldehyde + H2O + Nicotinamide adenine dinucleotide -> Acetate + 2 H+ + Nicotinamide adenine dinucleotide - reduced  (cytosol)
   Genes: WP_067144782.1 or WP_067145622.1

61. Sucrose hydrolyzing enzyme, EC 3.2.1.48
   H2O + Sucrose -> D-Fructose + D-Glucose  (cytosol)

62. Xylose isomerase, EC 5.3.1.5
   D-Xylose <-> D-Xylulose  (cytosol)

63. Xylulokinase, EC 2.7.1.17
   ATP + D-Xylulose -> ADP + H+ + D-Xylulose 5-phosphate  (cytosol)

64. Ribose 5-phosphate phosphatase
   H2O + Alpha-D-Ribose 5-phosphate -> Phosphate + D-Ribose  (cytosol)
   Genes: WP_067149604.1

65. Ribokinase, EC 2.7.1.15
   ATP + D-Ribose -> ADP + H+ + Alpha-D-Ribose 5-phosphate  (cytosol)

Genes: WP_067150619.1, WP_067147712.1, WP_067146134.1, WP_067149141.1, WP_067146506.1, WP_067144782.1, WP_067145622.1, WP_067147881.1, WP_067146976.1, WP_067147012.1, WP_067150981.1, WP_067149604.1, WP_067146492.1, WP_067145017.1, WP_084399583.1, WP_067146596.1, WP_067150946.1, WP_067146583.1, WP_067151276.1, WP_067144849.1, WP_067149006.1, WP_067150707.1, WP_067147552.1, WP_067145521.1, WP_067146455.1, WP_067146462.1, WP_067145737.1, WP_067147260.1, WP_067145913.1, WP_067145481.1, WP_067150410.1, WP_084399739.1, WP_067148595.1, WP_067148964.1, WP_067146671.1, WP_067147948.1, WP_067146200.1, WP_067147468.1, WP_067147694.1, WP_067147605.1, WP_067149593.1, WP_067148961.1, WP_067149055.1, WP_067144717.1, WP_067144715.1, WP_067144806.1, WP_067148383.1, WP_067149375.1, WP_067150942.1, WP_067150950.1